Siroheme biosynthesis in Lentibacillus amyloliquefaciens

Class: Porphyrin-containing compound metabolism. Proteins placed by automatic annotation (unreviewed entries).

Sub-pathway: sirohydrochlorin from precorrin-2
Step 1 of 1: precorrin-2 dehydrogenase (EC 1.3.1.76). Genes: AOX59_10745 (A0A0U4F0K5)
  precorrin-2 + NAD(+) = sirohydrochlorin + NADH + 2 H(+) [RHEA:15613]
